Organism: Molossus molossus. Proteins placed by automatic annotation (unreviewed entries).

Sub-pathway: glutathione from L-cysteine and L-glutamate
Step 1 of 2: glutamate--cysteine ligase (EC 6.3.2.2). Genes: HJG59_005542 (A0A7J8GP90)
  L-cysteine + L-glutamate + ATP = gamma-L-glutamyl-L-cysteine + ADP + phosphate + H(+) [RHEA:13285]
Step 2 of 2: glutathione synthase (EC 6.3.2.3). Genes: HJG59_006032 (A0A7J8HGE5)
  gamma-L-glutamyl-L-cysteine + glycine + ATP = glutathione + ADP + phosphate + H(+) [RHEA:13557]

Not placed at a step:
Other members. Genes: HJG59_005543 (A0A7J8F860)

Pathway: glutathione biosynthesis (sulfur metabolism) in Molossus molossus.
